Gut microbiome atlas model msp_1166: Citrate cycle (TCA cycle)
Organism: unclassified Clostridiales 1 (metagenomic species pangenome msp_1166)
3 reactions.
The model file names no subsystems; reactions are grouped by the subsystem or pathway that their identifiers have in BiGG, VMH, KEGG or MetaCyc, so a group may be only a fragment of its pathway.

reaction | equation | compartment | EC | gene rule | PMID
rxn00250: Pyruvate:carbon-dioxide ligase (ADP-forming) | ATP + Pyruvate + H2CO3 ⇌ ADP + Phosphate + Oxaloacetate + H+ | cytosol | 6.4.1.1 | - | -
rxn00799: (S)-Malate hydro-lyase | L-Malate ⇌ H2O + Fumarate | cytosol | 4.2.1.2 | - | -
rxn06109: Succinate:ubiquinone oxidoreductase | Succinate + Q ⇌ Fumarate + QH2 | cytosol | 1.3.5.1 | - | -